L-proline degradation into L-glutamate in Mesorhizobium kowhaii

Class: Amino-acid degradation. Proteins placed by automatic annotation (unreviewed entries).

Sub-pathway: L-glutamate from L-proline
Step 2 of 2: L-glutamate gamma-semialdehyde dehydrogenase (EC 1.2.1.88); proline dehydrogenase (EC 1.5.5.2). Genes: B5V02_28725 (A0A2W7BWS9)
  L-glutamate 5-semialdehyde + NAD(+) + H2O = L-glutamate + NADH + 2 H(+) [RHEA:30235]
  L-proline + a quinone = (S)-1-pyrroline-5-carboxylate + a quinol + H(+) [RHEA:23784]
